# Protein biosynthesis > translation initiation > mRNA loading > mRNA unwinding factor (eIF4B)

Organism: Oryza brachyantha
Source: MapMan bin assignment (PLAZA 5.0)

Genes assigned to this bin (2):
- OB02G30150
- OB04G23510

Identifier: 17.4.2.2
Parent bin: Protein biosynthesis > translation initiation > mRNA loading
